beta-Lactam resistance - Streptomyces buecherae
KEGG pathway sby01501
Organism: Streptomyces buecherae (Prokaryotes > Bacteria > Actinomycetota > Streptomyces)
Projected from a reference pathway through KEGG orthologs, so not all of it need apply to this organism.
Class: Human Diseases > Drug resistance: antimicrobial

[Interactions and regulation (reference wiring, genes placed by orthology)]
* bla/H7H31_11965 [penP]/H7H31_12970 [penP] inhibits beta-Lactam antibiotics.
* beta-Lactam antibiotics inhibits mrdA and H7H31_27050 [ftsI].
* beta-Lactam antibiotics indirectly activates H7H31_10940 [oppA] group (H7H31_10940 [oppA], H7H31_11055 [oppA], H7H31_10935 [oppB], H7H31_11050 [oppB], H7H31_10930 [oppC], H7H31_11045 [oppC], H7H31_10925 [oppD], H7H31_11040 [oppD], H7H31_10920 [oppF], H7H31_11035 [oppF]).
* beta-Lactam antibiotics activates H7H31_09840 [blaR1].
* H7H31_09840 [blaR1] inhibits H7H31_09835 [blaI].
* H7H31_09835 [blaI] represses expression of bla/H7H31_11965 [penP]/H7H31_12970 [penP].
* H7H31_10940 [oppA] group indirectly activates H7H31_10210 [nagZ]/H7H31_18125 [nagZ].
* H7H31_10210 [nagZ]/H7H31_18125 [nagZ] indirectly inhibits H7H31_09835 [blaI].

[Genes]
* H7H31_10210: glycoside hydrolase family 3 protein [K01207; EC 3.2.1.52]
* H7H31_18125: glycoside hydrolase family 3 protein [K01207; EC 3.2.1.52]
* H7H31_10940: ABC transporter substrate-binding protein [K15580]
* H7H31_11055: ABC transporter substrate-binding protein [K15580]
* H7H31_10935: ABC transporter permease [K15581]
* H7H31_11050: ABC transporter permease [K15581]
* H7H31_10930: ABC transporter permease [K15582]
* H7H31_11045: ABC transporter permease [K15582]
* H7H31_10925: ABC transporter ATP-binding protein [K15583]
* H7H31_11040: ABC transporter ATP-binding protein [K15583]
* H7H31_10920: dipeptide ABC transporter ATP-binding protein [K10823]
* H7H31_11035: dipeptide ABC transporter ATP-binding protein [K10823]
* H7H31_09840: M56 family metallopeptidase [K02172]
* H7H31_09835: BlaI/MecI/CopY family transcriptional regulator [K02171]
* H7H31_11965: serine hydrolase [K17836; EC 3.5.2.6]
* H7H31_12970: serine hydrolase [K17836; EC 3.5.2.6]
* bla (H7H31_12980): class A beta-lactamase [K17836; EC 3.5.2.6]
* mrdA (H7H31_24455): penicillin-binding protein 2 [K05515; EC 3.4.16.4]
* H7H31_27050: penicillin-binding protein 2 [K03587; EC 3.4.16.4]

[Modules complete in this genome]
* beta-Lactam resistance, Bla system (M00627)
